Organism: Sphingomonas edaphi. Proteins placed by automatic annotation (unreviewed entries).

Sub-pathway: L-isoleucine from 2-oxobutanoate
Step 2 of 4: ketol-acid reductoisomerase (NADP(+)) (EC 1.1.1.86); ketol-acid reductoisomerase [NAD(P)(+)] (EC 1.1.1.383). Genes: D3M59_00350 (A0A418Q0P0)
  (2R)-2,3-dihydroxy-3-methylbutanoate + NADP(+) = (2S)-2-acetolactate + NADPH + H(+) [RHEA:22068]
Step 4 of 4: branched-chain-amino-acid transaminase (EC 2.6.1.42). Genes: ilvE (D3M59_10315, A0A418PZC3)
  L-valine + 2-oxoglutarate = 3-methyl-2-oxobutanoate + L-glutamate [RHEA:24813]
  L-isoleucine + 2-oxoglutarate = (S)-3-methyl-2-oxopentanoate + L-glutamate [RHEA:24801]
  L-leucine + 2-oxoglutarate = 4-methyl-2-oxopentanoate + L-glutamate [RHEA:18321]

Pathway: L-isoleucine biosynthesis (amino-acid biosynthesis) in Sphingomonas edaphi.
